Vesicle trafficking > post-Golgi trafficking > target membrane fusion > membrane fusion complexes > R-type SNARE longin components > YKT6-group component
Triticum dicoccoides, MapMan bin assignment (PLAZA 5.0)

Identifier: 22.3.5.1.5.2
Parent bin: Vesicle trafficking > post-Golgi trafficking > target membrane fusion > membrane fusion complexes > R-type SNARE longin components

Genes assigned to this bin (4):
LOC119269699, TRIDC3AG072430, TRIDC3BG060820, TRIDC3BG083660
